A KEGG organism pathway
Organism: Chitinophaga agri (Prokaryotes > Bacteria > Bacteroidota > Chitinophaga)
The steps and any description are KEGG's general ones. This genome's genes are matched to them by orthology.

Reactions:
- Trinitrotoluene => 4-Hydroxylamino-2,6-dinitrotoluene. Trinitrotoluene + 2 NADPH + 2 H+ <=> 4-Hydroxylamino-2,6-dinitrotoluene + 2 NADP+ + H2O (R08014, EC 1.-.-.-). Catalysed by N-ethylmaleimide reductase: GWR21_08100, GWR21_12775.
- Trinitrotoluene => 4-Hydroxylamino-2,6-dinitrotoluene. Trinitrotoluene + 2 NADH + 2 H+ <=> 4-Hydroxylamino-2,6-dinitrotoluene + 2 NAD+ + H2O (R08017, EC 1.-.-.-). Catalysed by N-ethylmaleimide reductase: GWR21_08100, GWR21_12775.
- Trinitrotoluene => 2-Hydroxylamino-4,6-dinitrotoluene. Trinitrotoluene + 2 NADH + 2 H+ <=> 2-Hydroxylamino-4,6-dinitrotoluene + 2 NAD+ + H2O (R08042, EC 1.-.-.-). Catalysed by N-ethylmaleimide reductase: GWR21_08100, GWR21_12775.

Name of this pathway: Nitrotoluene degradation - Chitinophaga agri
KEGG pathway chih00633
Class: Metabolism > Xenobiotics biodegradation and metabolism
